Pyrimidine metabolism in Enterococcus aquimarinus DSM 17690
Subsystem of EMBL GEMs Enterococcus aquimarinus DSM 17690, a genome-scale metabolic model of Enterococcus aquimarinus DSM 17690. It holds 4 reactions and 3 genes.
The model file names no subsystems; reactions are grouped by the subsystem or pathway that their identifiers have in BiGG, VMH, KEGG or MetaCyc, so a group may be only a fragment of its pathway.

- DCMP + H+ + H2O ⇌ DUMP + Ammonium in the cytosol. DCMP deaminase (EC 3.5.4.12), encoded by WP_071875495.1.
- Cytosine + Alpha-D-Ribose 1-phosphate → Cytidine + Phosphate in the cytosol. Pyrimidine-nucleoside phosphorylase (cytosine) (EC 2.4.2.2), encoded by WP_071874053.1.
- Cytidine + ITP → CMP + H+ + IDP in the cytosol. ITP:cytidine 5'-phosphotransferase (EC 2.7.1.48), encoded by WP_071875381.1.
- ITP + Uridine → H+ + IDP + UMP in the cytosol. Uridine kinase (ITP:Uridine) (EC 2.7.1.48), encoded by WP_071875381.1.

Genes: WP_071875495.1, WP_071875381.1, WP_071874053.1